Organism: Beta vulgaris
Source: MapMan bin assignment (PLAZA 5.0)

Genes assigned to this bin (2):
- EL10Ac2g03493
- EL10Ac3g05175

MapMan bin: Protein modification > glycosylation > O-linked glycosylation > hydroxyproline O-linked glycosylation > arabinosyltransferase (RRA)
Identifier: 18.1.2.1.4
Parent bin: Protein modification > glycosylation > O-linked glycosylation > hydroxyproline O-linked glycosylation
